Pathway: Glycolysis / Gluconeogenesis - Sulfurospirillum halorespirans
KEGG pathway shal00010
Organism: Sulfurospirillum halorespirans (Prokaryotes > Bacteria > Campylobacterota > Sulfurospirillum)
Genes are placed on KEGG's reference pathway by orthology. The organism may not use every step.
Class: Metabolism > Carbohydrate metabolism

Glycolysis is the process of converting glucose into pyruvate and generating small amounts of ATP (energy) and NADH (reducing power). It is a central pathway that produces important precursor metabolites: six-carbon compounds of glucose-6P and fructose-6P and three-carbon compounds of glycerone-P, glyceraldehyde-3P, glycerate-3P, phosphoenolpyruvate, and pyruvate. Acetyl-CoA, another important precursor metabolite, is produced by oxidative decarboxylation of pyruvate. When the enzyme genes of this pathway are examined in completely sequenced genomes, the reaction steps of three-carbon compounds from glycerone-P to pyruvate form a conserved core module, which is found in almost all organisms and which sometimes contains operon structures in bacterial genomes. Gluconeogenesis is a synthesis pathway of glucose from noncarbohydrate precursors. It is essentially a reversal of glycolysis with minor variations of alternative paths.

## Gluconeogenesis, oxaloacetate => fructose-6P (module M00003, complete in this genome)
Step 1: Oxaloacetate => Phosphoenolpyruvate. ATP + Oxaloacetate <=> ADP + Phosphoenolpyruvate + CO2 (R00341, EC 4.1.1.49). Catalysed by phosphoenolpyruvate carboxykinase (ATP): SHALO_0795.
Step 2: Phosphoenolpyruvate <=> 2-Phospho-D-glycerate. 2-Phospho-D-glycerate <=> Phosphoenolpyruvate + H2O (R00658, EC 4.2.1.11). Catalysed by enolase 1/2/3: SHALO_2934.
Step 3: 2-Phospho-D-glycerate <=> 3-Phospho-D-glycerate (R01518, EC 5.4.2.12). Catalysed by 2,3-bisphosphoglycerate-independent phosphoglycerate mutase: SHALO_2278.
Step 4: 3-Phospho-D-glycerate <=> 3-Phospho-D-glyceroyl phosphate. ATP + 3-Phospho-D-glycerate <=> ADP + 3-Phospho-D-glyceroyl phosphate (R01512, EC 2.7.2.3). Catalysed by phosphoglycerate kinase: SHALO_0572.
Step 5: 3-Phospho-D-glyceroyl phosphate <=> D-Glyceraldehyde 3-phosphate. D-Glyceraldehyde 3-phosphate + Orthophosphate + NAD+ <=> 3-Phospho-D-glyceroyl phosphate + NADH + H+ (R01061, EC 1.2.1.12). Catalysed by glyceraldehyde 3-phosphate dehydrogenase (phosphorylating): SHALO_0571.
Step 6: D-Glyceraldehyde 3-phosphate <=> Glycerone phosphate (R01015, EC 5.3.1.1). Catalysed by triosephosphate isomerase (TIM): SHALO_0573.
Step 7: Glycerone phosphate + D-Glyceraldehyde 3-phosphate <=> D-Fructose 1,6-bisphosphate. D-Fructose 1,6-bisphosphate <=> Glycerone phosphate + D-Glyceraldehyde 3-phosphate (R01068, EC 4.1.2.13). Catalysed by fructose-bisphosphate aldolase, class II: SHALO_1694.
Step 8: D-Fructose 1,6-bisphosphate => D-Fructose 6-phosphate. D-Fructose 1,6-bisphosphate + H2O <=> D-Fructose 6-phosphate + Orthophosphate (R00762, EC 3.1.3.11). Catalysed by fructose-1,6-bisphosphatase I: SHALO_0880.

## Glycolysis (Embden-Meyerhof pathway), glucose => pyruvate (module M00001, partly present)
Step 1: alpha-D-Glucose => alpha-D-Glucose 6-phosphate. Reaction R01786 or R02189 or R09085. No gene is listed for this step.
Step 2: alpha-D-Glucose 6-phosphate <=> D-Fructose 6-phosphate (R13199, EC 5.3.1.9). Catalysed by glucose-6-phosphate isomerase: SHALO_1395.
Step 3: D-Fructose 6-phosphate => D-Fructose 1,6-bisphosphate. Reaction R00756 or R05805. No gene is listed for this step.
Step 4: D-Fructose 1,6-bisphosphate <=> Glycerone phosphate + D-Glyceraldehyde 3-phosphate. Reaction R01068 (SHALO_1694), as in step 7 of module M00003.
Step 5: Glycerone phosphate <=> D-Glyceraldehyde 3-phosphate. Reaction R01015 (SHALO_0573), as in step 6 of module M00003.
Step 6: D-Glyceraldehyde 3-phosphate <=> 3-Phospho-D-glyceroyl phosphate. Reaction R01061 (SHALO_0571), as in step 5 of module M00003.
Step 7: 3-Phospho-D-glyceroyl phosphate <=> 3-Phospho-D-glycerate. Reaction R01512 (SHALO_0572), as in step 4 of module M00003.
Step 8: 3-Phospho-D-glycerate <=> 2-Phospho-D-glycerate. Reaction R01518 (SHALO_2278), as in step 3 of module M00003.
Step 9: 2-Phospho-D-glycerate <=> Phosphoenolpyruvate. Reaction R00658 (SHALO_2934), as in step 2 of module M00003.
Step 10: Phosphoenolpyruvate => Pyruvate. ATP + Pyruvate <=> ADP + Phosphoenolpyruvate (R00200, EC 2.7.1.40). Catalysed by pyruvate kinase: SHALO_0668.

## Further reactions
Pyruvate <=> Acetyl-CoA. 2 Reduced ferredoxin + Acetyl-CoA + CO2 + 2 H+ <=> 2 Oxidized ferredoxin + Pyruvate + CoA (R01196, EC 1.2.7.1, 1.2.7.11). Catalysed by 2-oxoglutarate/2-oxoacid ferredoxin oxidoreductase subunit alpha: SHALO_1424; 2-oxoglutarate/2-oxoacid ferredoxin oxidoreductase subunit beta: SHALO_1425; pyruvate-ferredoxin/flavodoxin oxidoreductase: SHALO_2324.
alpha-D-Glucose 6-phosphate <=> beta-D-Glucose 6-phosphate (R02739, EC 5.1.3.15, 5.3.1.9). Catalysed by glucose-6-phosphate 1-epimerase: SHALO_1388; glucose-6-phosphate isomerase: SHALO_1395.
alpha-D-Glucose 6-phosphate <=> beta-D-Fructose 6-phosphate (R02740, EC 5.3.1.9). Catalysed by glucose-6-phosphate isomerase: SHALO_1395.
Pyruvate <=> Phosphoenolpyruvate. ATP + Pyruvate + H2O <=> AMP + Phosphoenolpyruvate + Orthophosphate (R00199, EC 2.7.9.2). Catalysed by pyruvate, water dikinase: SHALO_1561.
Acetate => Acetyl-CoA. ATP + Acetate + CoA <=> AMP + Diphosphate + Acetyl-CoA (R00235, EC 6.2.1.1). Catalysed by acetyl-CoA synthetase: SHALO_1955.
Acetaldehyde <=> Acetate. Acetaldehyde + NAD+ + H2O <=> Acetate + NADH + H+ (R00710, EC 1.2.1.3). Catalysed by aldehyde dehydrogenase (NAD+): SHALO_0197.
Acetaldehyde <=> Acetate. Acetaldehyde + NADP+ + H2O <=> Acetate + NADPH + H+ (R00711, EC 1.2.1.-). Catalysed by aldehyde dehydrogenase: SHALO_2805.
(S)-Lactate <=> Pyruvate. (S)-Lactate + NAD+ <=> Pyruvate + NADH + H+ (R00703, EC 1.1.1.27). Catalysed by L-lactate dehydrogenase: SHALO_0433.
D-Glucose 1-phosphate <=> alpha-D-Glucose 6-phosphate (R00959, EC 5.4.2.2). Catalysed by phosphomannomutase / phosphoglucomutase: SHALO_2236.

## Compounds on the reference map, across all species
Pyruvate; Acetyl-CoA; D-Glucose; Acetate; Oxaloacetate; Thiamin diphosphate; Phosphoenolpyruvate; Acetaldehyde; D-Fructose 6-phosphate; D-Glucose 1-phosphate; Glycerone phosphate; D-Glyceraldehyde 3-phosphate; (S)-Lactate; 3-Phospho-D-glycerate; beta-D-Glucose; 3-Phospho-D-glyceroyl phosphate; alpha-D-Glucose; D-Fructose 1,6-bisphosphate; Ethanol; 2-Phospho-D-glycerate; alpha-D-Glucose 6-phosphate; 2,3-Bisphospho-D-glycerate; beta-D-Glucose 6-phosphate; Salicin; 2-(alpha-Hydroxyethyl)thiamine diphosphate; Arbutin; Arbutin 6-phosphate; Salicin 6-phosphate; Enzyme N6-(lipoyl)lysine; Enzyme N6-(dihydrolipoyl)lysine; [Dihydrolipoyllysine-residue acetyltransferase] S-acetyldihydrolipoyllysine

## Modules complete in this genome
Glycolysis, core module involving three-carbon compounds (M00002)
Gluconeogenesis, oxaloacetate => fructose-6P (M00003)
Pyruvate oxidation, pyruvate => acetyl-CoA (M00307)

## Related pathways
Citrate cycle (TCA cycle); Pentose phosphate pathway; Starch and sucrose metabolism; Pyruvate metabolism; Propanoate metabolism; Carbon fixation by Calvin cycle
